Pathway: ATP-dependent chromatin remodeling - Sclerotinia sclerotiorum
KEGG pathway ssl03082
Organism: Sclerotinia sclerotiorum (Eukaryotes > Fungi > Ascomycetes > Leotiomycetes)
Projected from a reference pathway through KEGG orthologs, so not all of it need apply to this organism.
Class: Genetic Information Processing > Chromosome

Genes
SS1G_10776: hypothetical protein [K11654; EC 5.6.2.-]
SS1G_14093: hypothetical protein [K11654; EC 5.6.2.-]
SS1G_06591: hypothetical protein [K02326; EC 2.7.7.7]
SS1G_07677: hypothetical protein [K10752]
SS1G_05823: hypothetical protein [K06067; EC 3.5.1.98]
SS1G_13677: hypothetical protein [K11648]
SS1G_07603: hypothetical protein [K11649]
SS1G_13521: hypothetical protein [K11650]
SS1G_07509: hypothetical protein [K11665; EC 5.6.2.-]
SS1G_13067: hypothetical protein [K11667]
SS1G_07002: hypothetical protein [K05610; EC 3.4.19.12]
SS1G_10966: hypothetical protein [K05610; EC 3.4.19.12]
SS1G_05341: conserved hypothetical protein [K04499; EC 5.6.2.4]
SS1G_02102: conserved hypothetical protein [K11338; EC 5.6.2.3]
SS1G_13066: hypothetical protein [K11672]
SS1G_07288: hypothetical protein [K11673]
SS1G_06074: hypothetical protein [K11675]
SS1G_03904: hypothetical protein [K11676]
SS1G_11443: hypothetical protein [K03140]
SS1G_06130: hypothetical protein [K11400]
SS1G_14268: hypothetical protein [K11661; EC 5.6.2.-]
SS1G_03820: hypothetical protein [K11324]
SS1G_09663: hypothetical protein [K11341]
SS1G_13663: hypothetical protein [K11664]
SS1G_02052: histone H2A [K11251]
SS1G_10959: hypothetical protein [K11251]
SS1G_04767: hypothetical protein [K11662]
SS1G_01727: hypothetical protein [K08874]
SS1G_13353: hypothetical protein [K11343]
SS1G_00213: hypothetical protein [K11322]
SS1G_04457: predicted protein [K11344]
SS1G_13859: hypothetical protein [K11304; EC 2.3.1.48]
